L-proline biosynthesis I

Organism: Setaria italica
Source: SetariaCyc table of 20230103 (computationally predicted pathway/genome database)

Identifier: PROSYN-PWY
Pathway class: L-proline Biosynthesis
Linked pathways: L-glutamate -> L-glutamate Biosynthesis
Evidence in the reference record: experimental

Reactions in order:
1. L-glutamate + ATP => γ-L-glutamyl 5-phosphate + ADP (EC 2.7.2.11; GLUTKIN-RXN)
   enzyme: glutamate 5-kinase, encoded by Seita.5G381100, Seita.3G220500
2. γ-L-glutamyl 5-phosphate + NADPH + H+ => L-glutamate 5-semialdehyde + phosphate + NADP+ (EC 1.2.1.41; GLUTSEMIALDEHYDROG-RXN)
   enzyme: glutamate-5-semialdehyde dehydrogenase, encoded by Seita.5G381100, Seita.3G220500
3. L-glutamate 5-semialdehyde <=> H+ + H2O + (S)-1-pyrroline-5-carboxylate (SPONTPRO-RXN; spontaneous)
4. (S)-1-pyrroline-5-carboxylate + NAD(P)H + 2 H+ => L-proline + NAD(P)+ (EC 1.5.1.2; PYRROLINECARBREDUCT-RXN)
   enzyme: pyrroline-5-carboxylate reductase, encoded by Seita.5G450800

Genes (3): Seita.5G381100, Seita.3G220500, Seita.5G450800
